EMBL GEMs Lactobacillus bombicola R 53102: Exchange and demand reactions
Organism: Lactobacillus bombicola R 53102
135 reactions.

Boundary reactions, extracellular space, both ways: (S)-Propane-1,2-diol; D-Glucose; H2O; 2',3'-Cyclic AMP; 2',3'-Cyclic CMP; 2',3'-Cyclic GMP; 2',3'-Cyclic UMP; H+; 2 Hydroxymethyl phenol; 2-Phosphoglycolate; D-Glycerate 2-phosphate; L-Leucine; 3-Oxoadipate; 3-Phospho-D-glycerate; 4-Aminobenzoate; L-Alanine; Chloride; L-Arabinose; L Arabinitol; Acetaldehyde; Choline; Phosphate; Riboflavin; Ammonium; Aminoimidazole-riboside; 2-Oxoglutarate; L-Malate; D-Alanyl-D-alanine; L-Asparagine; L-Cysteine; D-Alanine; L-Glutamine; Glycine; L-Serine; L-Threonine; L-Arginine; Cys-Gly; Maltose; D Arabinose; Fe3+; Arbutin; Ornithine; L-Ascorbate; L-Phenylalanine; Potassium; L-Proline; Cellobiose; Methanol; Alpha Methyl D glucoside; Beta Methylglucoside; Butyrate (n-C4:0); Benzoate; Calcium; Choline sulfate; Citrate; Magnesium; Mn2+; Co2+; Zinc; Succinate; Formate; CO2; Coenzyme A; L-Carnitine; Cu2+; Cu+; O2; L-Glutamate; Cytidine; Deoxycytidine; Dihydroxyacetone; Deoxyribose; D-Serine; Ethanol; Fe2+; Folate; D-Fructose; Fumarate; D-Glucose 1-phosphate; Sn-Glycero-3-phosphoethanolamine; Glycerophosphoglycerol; D-Galactose; Galactitol; D-Glucosamine; Glycerol 3-phosphate; D-Glyceraldehyde; Glycine betaine; Glycerol; Guanosine; Guanine; Hydrogen sulfide; L-Histidine; 4-Hydroxyphenylacetate; Hydroquinone; Hypoxanthine; Indole 3 acetaldehyde; L-Isoleucine; Alpha L Arabinan; Lactose; L-Lactate; D-Mannose; 2(alpha-D-Mannosyl)-D-glycerate; Two linked disacharide pentapeptide murein units (uncrosslinked, middle of chain); Two disacharide linked murein units, pentapeptide crosslinked tetrapeptide (A2pm->D-ala) (middle of chain); Two disacharide linked murein units, pentapeptide corsslinked tripeptide (A2pm->A2pm) (middle of chain); Three linked disacharide pentapeptide murein units (uncrosslinked, middle of chain); Three disacharide linked murein units (pentapeptide crosslinked tetrapeptide (A2pm->D-ala) tetrapeptide corsslinked tetrapeptide (A2pm->D-ala)) (middle of chain); L-Methionine; Undecaprenyl-diphospho-N-acetylmuramoyl-(N-acetylglucosamine)-L-ala-D-glu-meso-2,6-diaminopimeloyl-D-ala-D-ala; Undecaprenyl diphosphate; Methanesulfonate; NMN; Nitrite; Uridine; Undecaprenyl diphosphate galactose-rhamnose-mannose-abequose-acetyl; Phosphoenolpyruvate; (R)-Pantothenate; Putrescine; Pyruvate; Urate; L-Tryptophan; L-Tyrosine; L-Valine; Ribitol; Urea; Salicin; Shikimate; Sulfur; Thiamin; Thymidine; Trehalose; Xanthine; L-Xylulose.

Boundary reactions, cytosol, leaves the system: 4-Hydroxy-benzyl alcohol; 5'-deoxyribose.